Protoporphyrin-IX biosynthesis in Chlamydia felis Fe/C-56

Class: Porphyrin-containing compound metabolism. Proteins placed by automatic annotation (unreviewed entries).

Sub-pathway: coproporphyrinogen-III from 5-aminolevulinate
Step 1 of 4: porphobilinogen synthase (EC 4.2.1.24). Genes: hemB (CF1005, Q252L1)
  2 5-aminolevulinate = porphobilinogen + 2 H2O + H(+) [RHEA:24064]
Step 4 of 4: uroporphyrinogen decarboxylase (EC 4.1.1.37). Genes: hemE (CF0138, Q255X8)
  uroporphyrinogen III + 4 H(+) = coproporphyrinogen III + 4 CO2 [RHEA:19865]

Sub-pathway: protoporphyrinogen-IX from coproporphyrinogen-III (AdoMet route)
Step 1 of 1: coproporphyrinogen dehydrogenase (EC 1.3.98.3). Genes: hemN1 (CF0137, Q255X9)
  coproporphyrinogen III + 2 S-adenosyl-L-methionine = protoporphyrinogen IX + 2 5'-deoxyadenosine + 2 L-methionine + 2 CO2 [RHEA:15425]
